Respiration in Propionibacterium avidum ATCC 25577
Subsystem of AGORA2 Propionibacterium avidum ATCC 25577, a genome-scale metabolic model of Propionibacterium avidum ATCC 25577, version 2.01. It holds 14 reactions and 43 genes.
Reactions are grouped by the subsystem they have in other AGORA2 strains.

1. ATP synthase (four protons for one ATP), EC 3.6.3.14
   ADP [cytoplasm] + 4 H+ [extracellular] + phosphate [cytoplasm] → ATP [cytoplasm] + H2O [cytoplasm] + 3 H+ [cytoplasm]
   Genes: unknown gene and HMPREF9153_RS08220 and HMPREF9153_RS08255 and HMPREF9153_RS08260 and HMPREF9153_RS08250 and HMPREF9153_RS08240 and HMPREF9153_RS08245 and unknown genes

2. cytochrome-c oxidase (2 protons), EC 1.9.3.1
   2 Ferrocytochrome C + 2 H+ + 0.5 O2 → 2 Ferricytochrome c + H2O  (cytoplasm)
   Genes: HMPREF9153_RS10715 or HMPREF9153_RS10710 or HMPREF9153_RS10670

3. cytochrome-c oxidase (H+/e- = 2), EC 1.9.3.1
   2 Ferrocytochrome C [cytoplasm] + 6 H+ [cytoplasm] + 0.5 O2 [cytoplasm] → 2 Ferricytochrome c [cytoplasm] + H2O [cytoplasm] + 4 H+ [extracellular]
   Genes: HMPREF9153_RS10710 and unknown gene and HMPREF9153_RS10670 and HMPREF9153_RS10715

4. cytochrome oxidase bd (ubiquinol-8: 2 protons), EC 1.10.3.14
   2 H+ [cytoplasm] + 0.5 O2 [cytoplasm] + Ubiquinol-8 [cytoplasm] → H2O [cytoplasm] + 2 H+ [extracellular] + Ubiquinone-8 [cytoplasm]
   Genes: 997355.3.1185_19.peg or 997355.3.1186_17.peg

5. Fe2 NAD oxidoreductase
   2 Fe2+ + H+ + NAD+ ⇌ 2 Fe3+ + NADH  (cytoplasm)
   Genes: HMPREF9153_RS03685

6. flavin reductase (NAD), EC 1.5.1.36, 1.5.1.41
   H+ + NADH + Riboflavin → NAD+ + Reduced riboflavin  (cytoplasm)
   Genes: HMPREF9153_RS01695

7. hydrogenase (ubiquinone-8: 2 protons), EC 1.12.99.6
   Hydrogen [cytoplasm] + 2 H+ [cytoplasm] + Ubiquinone-8 [cytoplasm] → 2 H+ [extracellular] + Ubiquinol-8 [cytoplasm]
   Genes: unknown genes and HMPREF9153_RS05825

8. NADH dehydrogenase (ubiquinone-8 ), EC 1.6.5.3
   H+ + NADH + Ubiquinone-8 → NAD+ + Ubiquinol-8  (cytoplasm)
   Genes: WP_036910031.1 or WP_004809099.1 or WP_004809098.1 or WP_004809097.1 or HMPREF9153_RS05725

9. NADH dehydrogenase (ubiquinone-8 & 3.5 protons), EC 1.6.5.3
   4.5 H+ [cytoplasm] + NADH [cytoplasm] + Ubiquinone-8 [cytoplasm] → 3.5 H+ [extracellular] + NAD+ [cytoplasm] + Ubiquinol-8 [cytoplasm]
   Genes: HMPREF9153_RS02675 and (HMPREF9153_RS02530 or HMPREF9153_RS02665) and (HMPREF9153_RS02540 or HMPREF9153_RS02700) and HMPREF9153_RS02680 and (HMPREF9153_RS06460 or HMPREF9153_RS02690) and HMPREF9153_RS02685 and HMPREF9153_RS02660 and (HMPREF9153_RS02535 or HMPREF9153_RS02695) and HMPREF9153_RS02670 and HMPREF9153_RS02650 and HMPREF9153_RS02645 and HMPREF9153_RS02655 and HMPREF9153_RS02705 and HMPREF9153_RS02640

10. NADH dehydrogenase (demethylmenaquinone-8 & 0 protons), EC 1.6.5.3
   2-Demethylmenaquinone 8 + H+ + NADH → 2-Demethylmenaquinol 8 + NAD+  (cytoplasm)
   Genes: WP_004809098.1 or WP_004809097.1 or HMPREF9153_RS05725 or WP_036910031.1 or WP_004809099.1

11. sn-glycerol 3-phosphate:quinone oxidoreductase
   Glycerol 3-phosphate + Chinone ⇌ Dihydroxyacetone phosphate + Hydroquinone  (cytoplasm)
   Genes: WP_004809993.1 or WP_004809824.1

12. Cytochrome oxidase, proton pump (Menaquinol), EC 1.10.3.12
   4 H+ [cytoplasm] + Menaquinol 8 [cytoplasm] + 0.5 O2 [cytoplasm] → H2O [cytoplasm] + 4 H+ [extracellular] + Menaquinone 8 [cytoplasm]
   Genes: 997355.3.2175_7.peg or 997355.3.2183_8.peg or 997355.3.2184_6.peg or 997355.3.2185_5.peg

13. NADH dehydrogenase (menaquinone-8 & 0 protons), EC 1.6.5.3
   H+ + Menaquinone 8 + NADH → Menaquinol 8 + NAD+  (cytoplasm)
   Genes: WP_004809099.1 or WP_036910031.1 or HMPREF9153_RS05725 or WP_004809097.1 or WP_004809098.1

14. cytochrome oxidase bd (menaquinol-8: 2 protons), EC 1.10.3.12
   2 H+ [cytoplasm] + Menaquinol 8 [cytoplasm] + 0.5 O2 [cytoplasm] → H2O [cytoplasm] + 2 H+ [extracellular] + Menaquinone 8 [cytoplasm]
   Genes: 997355.3.1185_19.peg or 997355.3.1186_17.peg